Lysine metabolism in Stomatobaculum longum ACC2
Subsystem of AGORA2 Stomatobaculum longum ACC2, a genome-scale metabolic model of Stomatobaculum longum ACC2, version 2.01. It holds 5 reactions and 5 genes.

1. N-acetyl-L,L-diaminopimelate deacetylase (DAPDA), EC 3.5.1.47
   Water + N6-Acetyl-LL-2,6-diaminoheptanedioate ⇌ LL-2,6-Diaminoheptanedioate + Acetate  (cytosol)
   Genes: HMPREF9623_RS07815 or HMPREF9623_RS05585

2. L,L-diaminopimelate aminotransferase (26DAPLLAT), EC 2.6.1.83
   LL-2,6-Diaminoheptanedioate + 2-Oxoglutarate ⇌ L-glutamate + Water + proton + 2,3,4,5-Tetrahydrodipicolinate  (cytosol)
   Genes: HMPREF9623_RS06025

3. diaminopimelate epimerase (DAPE), EC 5.1.1.7
   LL-2,6-Diaminoheptanedioate ⇌ meso-2,6-Diaminoheptanedioate  (cytosol)
   Genes: dapF

4. diaminopimelate decarboxylase (DAPDC), EC 4.1.1.20
   meso-2,6-Diaminoheptanedioate + proton → Carbon dioxide + L-lysine  (cytosol)
   Genes: HMPREF9623_RS04220

5. L-2-Amino-6-oxopimelate conversion to 2,3,4,5-Tetrahydrodipicolinate (spontaneous) (L2A6ODs)
   L-2-Amino-6-oxopimelate → Water + proton + 2,3,4,5-Tetrahydrodipicolinate  (cytosol)